Secondary metabolism > phenolics > lignan biosynthesis
Glycine max, MapMan bin assignment (MapMan store resource 533)

Identifier: 9.2.3
Parent bin: Secondary metabolism > phenolics
Child terms with annotated genes: Secondary metabolism > phenolics > lignan biosynthesis > pinoresinol/lariciresinol reductase (PLR) (3); Secondary metabolism > phenolics > lignan biosynthesis > stereoselective coupling control protein (DIRIGENT) (3)

Secondary metabolism > phenolics > lignan biosynthesis > pinoresinol/lariciresinol reductase (PLR) (3):
LOC100775382, LOC100780465, LOC100786578

Secondary metabolism > phenolics > lignan biosynthesis > stereoselective coupling control protein (DIRIGENT) (3):
LOC100500692, LOC100776029, LOC100820276
